Organism: Aliamphritea ceti KCTC 42154, genome GCF_024347215.1 (Gammaproteobacteria); 7 of 11 orthologous groups of one pathway present.

- ThiC, 4-amino-2-methyl-5-hydroxymethylpyrimidine (HMP) synthase ThiC (COG0422; EC 4.1.99.17): OCU49_RS06485 (WP_261844169.1, 626 aa)
- ThiD, Hydroxymethylpyrimidine/phosphomethylpyrimidine kinase (COG0351; EC 2.7.1.49;EC 2.7.4.7): OCU49_RS14000 (WP_261841186.1, 274 aa)
- ThiS, Sulfur carrier protein ThiS (COG2104): OCU49_RS01980 (WP_261843355.1, 66 aa)
- ThiE, Thiamine monophosphate synthase (COG0352; EC 2.5.1.3): OCU49_RS04310 (WP_261843759.1, 213 aa), OCU49_RS06885 (WP_261844243.1, 314 aa)
- ThiI, Adenylyl- and sulfurtransferase ThiI (COG0301; EC 2.8.1.4): OCU49_RS20750 (WP_261842453.1, 485 aa)
- ThiG, Thiazole synthase ThiGH, ThiG subunit (COG2022; EC 2.8.1.10): OCU49_RS01985 (WP_261843356.1, 264 aa)
- ThiL, Thiamine monophosphate kinase (COG0611; EC 2.7.4.16): OCU49_RS03060 (WP_261843562.1, 323 aa)
Not found in this genome: ThiH (COG1060), ThiM (COG2145), ThiN (COG1564), ThiR (COG1992)

Pathway or system: Thiamine biosynthesis.
